Chromatin organisation > post-translational histone modification > histone acetylation > NuA4 histone acetyltransferase complex > module shared with NuA4/SWR1 complexes > component YAF9
Setaria italica, MapMan bin assignment (PLAZA 5.0)

Identifier: 12.3.1.1.5.2
Parent bin: Chromatin organisation > post-translational histone modification > histone acetylation > NuA4 histone acetyltransferase complex > module shared with NuA4/SWR1 complexes

Genes assigned to this bin (1):
- Seita.4G026600
